One subsystem of EMBL GEMs Streptobacillus notomytis KWG2, a genome-scale metabolic model of Streptobacillus notomytis KWG2: 10 reactions and 5 genes.
The model file names no subsystems; reactions are grouped by the subsystem or pathway that their identifiers have in BiGG, VMH, KEGG or MetaCyc, so a group may be only a fragment of its pathway.

1. Adenosylhomocysteinase, EC 3.3.1.1
   S-Adenosyl-L-homocysteine + H2O <-> Adenosine + L-Homocysteine  (cytosol)

2. Cystathionine beta synthase, EC 4.2.1.22
   L-Homocysteine + L-Serine -> L-Cystathionine + H2O  (cytosol)

3. Cystathionine b-lyase, EC 4.4.1.8
   L-Cystathionine + H2O -> L-Homocysteine + Ammonium + Pyruvate  (cytosol)
   Genes: WP_073507610.1

4. METS, EC 2.1.1.13
   5-Methyltetrahydrofolate + L-Homocysteine -> L-Methionine + 5,6,7,8-Tetrahydrofolate  (cytosol)

5. Methionine adenosyltransferase, EC 2.5.1.6
   ATP + H2O + L-Methionine -> S-Adenosyl-L-methionine + Phosphate + Diphosphate  (cytosol)
   Genes: WP_073507773.1

6. Methionine oxidation (spontaneous)
   Hydrogen peroxide + L-Methionine -> H2O + L-Methionine Sulfoxide  (cytosol)
   Genes: none (spontaneous)

7. L-methionine-S-oxide reductase, EC 1.8.4.14
   L-Methionine Sulfoxide + Reduced thioredoxin -> H2O + L-Methionine + Oxidized thioredoxin  (cytosol)
   Genes: WP_073507779.1

8. Methionine oxidation 2 (spontaneous)
   Hydrogen peroxide + L-Methionine -> H2O + L-methionine-R-sulfoxide  (cytosol)
   Genes: none (spontaneous)

9. L-methionine-R-sulfoxide reductase, EC 1.8.4.14
   L-methionine-R-sulfoxide + Reduced thioredoxin -> H2O + L-Methionine + Oxidized thioredoxin  (cytosol)
   Genes: WP_073507779.1

10. S-adenosylhomocysteine nucleosidase, EC 3.2.2.9
   S-Adenosyl-L-homocysteine + H2O -> Adenine + S-Ribosyl-L-homocysteine  (cytosol)
   Genes: WP_073507644.1 or WP_073508227.1

Genes: WP_073507644.1, WP_073508227.1, WP_073507610.1, WP_073507773.1, WP_073507779.1

Subsystem: Methionine Metabolism